Organism: Homo sapiens
Evidence: text mining, prediction, high-throughput screens or automatic expansion of pathway diagrams; not curated as such by hand

Text-mined or predicted regulation:
- Transcription factors without a cited paper, each regulates transcription of [this gene product]: TFAP2C [PAZAR, DoRothEA confidence D]

Intercellular roles and location: intracellular

Target: STAG3L3
Identifier: P0CL85
Protein name: STAG3-like protein 3